Organism: Serratia marcescens subsp. marcescens Db11
Category: Metabolite Pathway / Metabolic
Propagated by homology from SMP0001911

Reactions among these elements
1. (1R,6R)-6-hydroxy-2-succinylcyclohexa-2,4-diene-1-carboxylate => 2-succinylbenzoate + Water; enzyme:  o-succinylbenzoate synthase
2. Chorismate => isochorismate; enzyme: Isochorismate synthase

Compounds and other labels in the diagram
(1R,6R)-6-hydroxy-2-succinylcyclohexa-2,4-diene-1-carboxylate; 1,4-dihydroxy-2-naphthoate; 1,4-dihydroxy-2-naphthoyl-CoA; 2-Demethylmenaquinol 8; 2-Demethylmenaquinone 8; 2-succinyl-5-enolpyruvyl-6-hydroxy-3-cyclohexene-1-carboxylate; 2-succinylbenzoate; 2-Succinylbenzoyl-CoA; Acyl-CoA; Adenosine monophosphate; Adenosine triphosphate; Carbon dioxide; Chorismate; Coenzyme A; Farnesylfarnesylgeranyl-PP; Hydrogen; Hydrogen Ion; isochorismate; Menaquinol 8; Octaprenyl diphosphate; Oxoglutaric acid; Peptide; Pyrophosphate; Pyruvic acid; S-Adenosylhomocysteine; S-Adenosylmethionine; Water

Summary
Menaquinol biosynthesis starts with chorismate being metabolized into isochorismate through a isochorismate synthase. Isochorismate then interacts with 2-oxoglutare and a hydrogen ion through a 2-succinyl-5-enolpyruvyl-6-hydroxy-3-cyclohexene-1-carboxylate synthase resulting in the release of a carbon dioxide and a 2-succinyl-5-enolpyruvyl-6-hydroxy-3-cyclohexene-1-carboxylate. The latter compound then interacts with (1R,6R)-2-succinyl-6-hydroxy-2,4-cyclohexadiene-1-carboxylate synthase resulting in the release of a pyruvate and a (1R,6R)-6-hydroxy-2-succinylcyclohexa-2,4-diene-1-carboxylate. This compound is the dehydrated through a o-succinylbenzoate synthase resulting in the release of a water molecule and a 2-succinylbenzoate. This compound then interacts with a coenzyme A and an ATP through a o-succinylbenzoate CoA ligase resulting in the release of a diphosphate, a AMP and a succinylbenzoyl-CoA. The latter compound interacts with a hydrogen ion through a 1,4-dihydroxy-2-naphthoyl-CoA synthase resulting in the release of a water molecule or a 1,4-dihydroxy-2-naphthoyl-CoA. This compound then interacts with water through a 1,4-dihydroxy-2-naphthoyl-CoA thioesterase resulting in the release of a coenzyme A, a hydrogen ion and a 1,4-dihydroxy-2-naphthoate. The 1,4-dihydroxy-2-naphthoate can interact with either farnesylfarnesylgeranyl-PP or octaprenyl diphosphate and a hydrogen ion through a 1,4-dihydroxy-2-naphthoate octaprenyltransferase resulting in a release of a carbon dioxide, a pyrophosphate and a demethylmenaquinol-8. This compound then interacts with SAM through a bifunctional 2-octaprenyl-6-methoxy-1,4-benzoquinone methylase and S-adenosylmethionine:2-DMK methyltransferase resulting in a hydrogen ion, a s-adenosyl-L-homocysteine and a menaquinol.

Pathway: Menaquinol Biosythesis (SMP0466521)